Thiamine diphosphate biosynthesis in Vreelandella arcis

Class: Cofactor biosynthesis. Proteins placed by automatic annotation (unreviewed entries).

Sub-pathway: 4-methyl-5-(2-phosphoethyl)-thiazole from 5-(2-hydroxyethyl)-4-methylthiazole
Step 1 of 1: hydroxyethylthiazole kinase (EC 2.7.1.50). Genes: thiM (SAMN04487951_104179, A0A1H0AMY3)
  5-(2-hydroxyethyl)-4-methylthiazole + ATP = 4-methyl-5-(2-phosphooxyethyl)-thiazole + ADP + H(+) [RHEA:24212]

Sub-pathway: thiamine phosphate from 4-amino-2-methyl-5-diphosphomethylpyrimidine and 4-methyl-5-(2-phosphoethyl)-thiazole
Step 1 of 1: thiamine phosphate synthase (EC 2.5.1.3). Genes: thiE (SAMN04487951_104180, A0A1H0ANJ7)
  4-methyl-5-(2-phosphooxyethyl)-thiazole + 4-amino-2-methyl-5-(diphosphooxymethyl)pyrimidine + H(+) = thiamine phosphate + diphosphate [RHEA:22328]
  2-[(2R,5Z)-2-carboxy-4-methylthiazol-5(2H)-ylidene]ethyl phosphate + 4-amino-2-methyl-5-(diphosphooxymethyl)pyrimidine + 2 H(+) = thiamine phosphate + CO2 + diphosphate [RHEA:47844]
  2-(2-carboxy-4-methylthiazol-5-yl)ethyl phosphate + 4-amino-2-methyl-5-(diphosphooxymethyl)pyrimidine + 2 H(+) = thiamine phosphate + CO2 + diphosphate [RHEA:47848]

Sub-pathway: thiamine diphosphate from thiamine phosphate
Step 1 of 1: thiamine-phosphate kinase (EC 2.7.4.16). Genes: thiL (SAMN04487951_106148, A0A1H0CQP4)
  thiamine phosphate + ATP = thiamine diphosphate + ADP [RHEA:15913]

Not placed at a step:
Member: phosphomethylpyrimidine synthase (EC 4.1.99.17). Genes: thiC (SAMN04487951_11312, A0A1H0GTX7)
  5-amino-1-(5-phospho-beta-D-ribosyl)imidazole + S-adenosyl-L-methionine = 4-amino-2-methyl-5-(phosphooxymethyl)pyrimidine + CO + 5'-deoxyadenosine + formate + L-methionine + 3 H(+) [RHEA:24840]
Member: thiazole synthase (EC 2.8.1.10). Genes: thiG (SAMN04487951_101221, A0A1G9XCN8), thiG (SAMN04487951_101387, A0A1G9XRA6)
  [ThiS sulfur-carrier protein]-C-terminal-Gly-aminoethanethioate + 2-iminoacetate + 1-deoxy-D-xylulose 5-phosphate = [ThiS sulfur-carrier protein]-C-terminal Gly-Gly + 2-[(2R,5Z)-2-carboxy-4-methylthiazol-5(2H)-ylidene]ethyl phosphate + 2 H2O + H(+) [RHEA:26297]
Member: aminopyrimidine aminohydrolase (EC 3.5.99.2). Genes: SAMN04487951_11311 (A0A1H0GU11)
  4-amino-5-aminomethyl-2-methylpyrimidine + H2O = 4-amino-5-hydroxymethyl-2-methylpyrimidine + NH4(+) [RHEA:31799]
  thiamine + H2O = 5-(2-hydroxyethyl)-4-methylthiazole + 4-amino-5-hydroxymethyl-2-methylpyrimidine + H(+) [RHEA:17509]
Other members. Genes: SAMN04487951_10116 (A0A1G9WUQ9), SAMN04487951_101197 (A0A1G9XAP6), SAMN04487951_1102 (A0A1H0FFZ6), SAMN04487951_11815 (A0A1H0I2X1)
